Pathway: RNA polymerase - Staphylococcus sp. AntiMn-1
KEGG pathway stap03020
Organism: Staphylococcus sp. AntiMn-1 (Prokaryotes > Bacteria > Bacilli > Staphylococcus)
Projected from a reference pathway through KEGG orthologs, so not all of it need apply to this organism.
Only part of this genome's gene assignments is listed here.
Class: Genetic Information Processing > Transcription

[Genes]
  AOB58_2536: DNA-directed RNA polymerase subunit alpha [K03040; EC 2.7.7.6]
  AOB58_1495: DNA-directed RNA polymerase subunit beta [K03043; EC 2.7.7.6]
  AOB58_1494: DNA-directed RNA polymerase subunit beta' [K03046; EC 2.7.7.6]
  AOB58_2620: DNA-directed RNA polymerase subunit delta [K03048]
  AOB58_807: DNA-directed RNA polymerase subunit omega [K03060; EC 2.7.7.6]
